# Biosynthesis of various siderophores - Stutzerimonas decontaminans
KEGG pathway pstu00975
Organism: Stutzerimonas decontaminans (Prokaryotes > Bacteria > other Gammaproteobacteria > Stutzerimonas)
Genes are placed on KEGG's reference pathway by orthology. The organism may not use every step.
Class: Metabolism > Biosynthesis of other secondary metabolites

[Deferoxamine biosynthesis, lysine => deferoxamine E/B (module M01053, complete in this genome)]
1. L-Lysine => Cadaverine. L-Lysine <=> Cadaverine + CO2 (R00462, EC 4.1.1.18). Catalysed by lysine decarboxylase: UIB01_02695.
2. Cadaverine => N-Hydroxycadaverine. Cadaverine + FADH2 + Oxygen <=> N-Hydroxycadaverine + FAD + H2O (R13598, EC 1.14.13.-). Catalysed by putrescine/cadaverine/1,3-diaminopropane N-hydroxylase: UIB01_02690.
3. N-Hydroxycadaverine => N1-Hydroxy-N1-succinylcadaverine. N-Hydroxycadaverine + Succinyl-CoA <=> N1-Hydroxy-N1-succinylcadaverine + CoA (R13599, EC 2.3.1.-). Catalysed by hydroxycadaverine acyltransferase: UIB01_02680.
4. N1-Hydroxy-N1-succinylcadaverine => Desferrioxamine G1. 3 N1-Hydroxy-N1-succinylcadaverine + ATP <=> Desferrioxamine G1 + Diphosphate + AMP + H2O (R13601, EC 6.3.2.-). Catalysed by desferrioxamine E synthetase: UIB01_02675.
5. Desferrioxamine G1 => Desferrioxamine E. Desferrioxamine G1 + ATP <=> Desferrioxamine E + Diphosphate + AMP (R13602, EC 2.3.1.-). Catalysed by desferrioxamine E synthetase: UIB01_02675.
6. From the product of step 2: N-Hydroxycadaverine => N-Hydroxy-N-acetylcadaverine. N-Hydroxycadaverine + Acetyl-CoA <=> N-Hydroxy-N-acetylcadaverine + CoA (R13600). Catalysed by hydroxycadaverine acyltransferase: UIB01_02680.
7. N-Hydroxy-N-acetylcadaverine + N1-Hydroxy-N1-succinylcadaverine => Deferoxamine. Reaction R13603. No gene is listed for this step.

[Further reactions]
  Links L-Aspartate 4-semialdehyde and L-2,4-Diaminobutanoate. L-Glutamate + L-Aspartate 4-semialdehyde <=> 2-Oxoglutarate + L-2,4-Diaminobutanoate (R06977, EC 2.6.1.76). Catalysed by diaminobutyrate-2-oxoglutarate transaminase: UIB01_20895.

[Modules complete in this genome]
  Deferoxamine biosynthesis, lysine => deferoxamine E/B (M01053)
